Organism: Leifsonia shinshuensis. Proteins placed by automatic annotation (unreviewed entries).

Sub-pathway: thiamine diphosphate from thiamine phosphate
Step 1 of 1: thiamine-phosphate kinase (EC 2.7.4.16). Genes: thiL (HNR13_002670, A0A853CWT0)
  thiamine phosphate + ATP = thiamine diphosphate + ADP [RHEA:15913]

Pathway: thiamine diphosphate biosynthesis (cofactor biosynthesis) in Leifsonia shinshuensis.
